Organism: Chenopodium quinoa
Source: MapMan bin assignment (PLAZA 5.0)

Genes assigned to this bin (2):
- AUR62010662
- LOC110702509 (DNA-directed RNA polymerase IV subunit 1-like)

MapMan bin: RNA biosynthesis > DNA-dependent RNA polymerase (Pol) complexes > Pol IV catalytic components > subunit 1
Identifier: 15.1.4.1
Parent bin: RNA biosynthesis > DNA-dependent RNA polymerase (Pol) complexes > Pol IV catalytic components
